RNA homeostasis > mRNA degradation > Exosome RNA surveillance complex > EXO9 core complex
Solanum tuberosum, MapMan bin assignment (Mercator4 v7, UniTato)

Identifier: 16.1.4.1
Parent bin: RNA homeostasis > mRNA degradation > Exosome RNA surveillance complex
Child terms with annotated genes: RNA homeostasis > mRNA degradation > Exosome RNA surveillance complex > EXO9 core complex > component *(RRP40) (2); RNA homeostasis > mRNA degradation > Exosome RNA surveillance complex > EXO9 core complex > component *(RRP41) (1); RNA homeostasis > mRNA degradation > Exosome RNA surveillance complex > EXO9 core complex > component *(RRP42) (1); RNA homeostasis > mRNA degradation > Exosome RNA surveillance complex > EXO9 core complex > component *(RRP43) (2); RNA homeostasis > mRNA degradation > Exosome RNA surveillance complex > EXO9 core complex > component *(RRP45) (1); RNA homeostasis > mRNA degradation > Exosome RNA surveillance complex > EXO9 core complex > component *(RRP46) (1); RNA homeostasis > mRNA degradation > Exosome RNA surveillance complex > EXO9 core complex > component *(RRP4) (1); RNA homeostasis > mRNA degradation > Exosome RNA surveillance complex > EXO9 core complex > component *(CSL4) (1); RNA homeostasis > mRNA degradation > Exosome RNA surveillance complex > EXO9 core complex > component *(MTR3/RRP41L) (1)

RNA homeostasis > mRNA degradation > Exosome RNA surveillance complex > EXO9 core complex > component *(RRP40) (2):
Soltu.DM.10G022370, Soltu.DM.06G026590

RNA homeostasis > mRNA degradation > Exosome RNA surveillance complex > EXO9 core complex > component *(RRP41) (1):
Soltu.DM.01G034590

RNA homeostasis > mRNA degradation > Exosome RNA surveillance complex > EXO9 core complex > component *(RRP42) (1):
- Soltu.DM.08G000420

RNA homeostasis > mRNA degradation > Exosome RNA surveillance complex > EXO9 core complex > component *(RRP43) (2):
Soltu.DM.06G030760, Soltu.DM.10G027210

RNA homeostasis > mRNA degradation > Exosome RNA surveillance complex > EXO9 core complex > component *(RRP45) (1):
- Soltu.DM.05G019130

RNA homeostasis > mRNA degradation > Exosome RNA surveillance complex > EXO9 core complex > component *(RRP46) (1):
Soltu.DM.08G015100

RNA homeostasis > mRNA degradation > Exosome RNA surveillance complex > EXO9 core complex > component *(RRP4) (1):
Soltu.DM.09G022460

RNA homeostasis > mRNA degradation > Exosome RNA surveillance complex > EXO9 core complex > component *(CSL4) (1):
- Soltu.DM.04G019720

RNA homeostasis > mRNA degradation > Exosome RNA surveillance complex > EXO9 core complex > component *(MTR3/RRP41L) (1):
- Soltu.DM.06G003610
